EMBL GEMs Flavobacterium ummariense DS 12: Methionine Metabolism
Organism: Flavobacterium ummariense DS 12
20 reactions and 14 genes.
The model file names no subsystems; reactions are grouped by the subsystem or pathway that their identifiers have in BiGG, VMH, KEGG or MetaCyc, so a group may be only a fragment of its pathway.

- Acetyl-CoA + L-Homoserine ⇌ Coenzyme A + O Acetyl L homoserine in the cytosol. Homoserine O trans acetylase (EC 2.3.1.31), encoded by WP_091520215.1 or WP_091520223.1.
- Hydrogen sulfide + O Acetyl L homoserine → Acetate + H+ + L-Homocysteine in the cytosol. O acetylhomoserine  thiol  lyase (EC 2.5.1.49), encoded by WP_091518673.1 or WP_091520223.1.
- S-Adenosyl-L-homocysteine + H2O ⇌ Adenosine + L-Homocysteine in the cytosol. Adenosylhomocysteinase (EC 3.3.1.1), encoded by WP_091523414.1.
- L-Homocysteine + L-Serine → L-Cystathionine + H2O in the cytosol. Cystathionine beta synthase (EC 4.2.1.22), encoded by WP_091522675.1 or WP_091525994.1.
- L-Cystathionine + H2O → 2-Oxobutanoate + L-Cysteine + Ammonium in the cytosol. Cystathionine g lyase (EC 4.4.1.1), encoded by WP_091518673.1.
- L-Cysteine + O Acetyl L homoserine → Acetate + L-Cystathionine + H+ in the cytosol. Metb1 (EC 2.5.1.48), encoded by WP_091518673.1.
- L-Cystathionine + H2O → L-Homocysteine + Ammonium + Pyruvate in the cytosol. Cystathionine b-lyase (EC 4.4.1.8), encoded by WP_091526105.1.
- 5-Methyltetrahydrofolate + L-Homocysteine → H+ + L-Methionine + 5,6,7,8-Tetrahydrofolate in the cytosol. Methionine synthase (EC 2.1.1.13), encoded by WP_091520227.1.
- ATP + H2O + L-Methionine → S-Adenosyl-L-methionine + Phosphate + Diphosphate in the cytosol. Methionine adenosyltransferase (EC 2.5.1.6), encoded by WP_091519375.1.
- S-Adenosyl-L-methionine + Cytosine ⇌ S-Adenosyl-L-homocysteine + H+ + 5-Methylcytosine in the cytosol. Cytosine 5 methyltransferase (EC 2.1.1.37), no gene assigned.
- H2O + L-Methionine → 2-Oxobutanoate + Ammonium + Methanethiol in the cytosol. Methionine g lyase (EC 4.4.1.11), encoded by WP_091520223.1.
- Hydrogen peroxide + L-Methionine → H2O + L-Methionine Sulfoxide in the cytosol. Methionine oxidation (spontaneous), spontaneous (no gene).
- L-Methionine Sulfoxide + Reduced thioredoxin → H2O + L-Methionine + Oxidized thioredoxin in the cytosol. L-methionine-S-oxide reductase (EC 1.8.4.14), encoded by WP_091525030.1 or (WP_091517547.1 and WP_091525030.1) or (WP_091523211.1 and WP_091525030.1).
- Hydrogen peroxide + L-Methionine → H2O + L-methionine-R-sulfoxide in the cytosol. Methionine oxidation 2 (spontaneous), spontaneous (no gene).
- L-methionine-R-sulfoxide + Reduced thioredoxin → H2O + L-Methionine + Oxidized thioredoxin in the cytosol. L-methionine-R-sulfoxide reductase (EC 1.8.4.14), encoded by WP_091520155.1 or (WP_091517547.1 and WP_091526269.1) or (WP_091523211.1 and WP_091526269.1).
- 5-Methyltetrahydrofolate + L-Homocysteine → L-Methionine + 5,6,7,8-Tetrahydrofolate in the cytosol. METS (EC 2.1.1.13), encoded by WP_091520227.1.
- L-Cysteine + O-Succinyl-L-homoserine → L-Cystathionine + H+ + Succinate in the cytosol. O-succinylhomoserine lyase (L-cysteine) (EC 2.5.1.48), encoded by WP_091518673.1 or (WP_091518673.1 and WP_091520223.1).
- L-Homoserine + Succinyl-CoA → Coenzyme A + O-Succinyl-L-homoserine in the cytosol. Homoserine O-succinyltransferase (EC 2.3.1.46), no gene assigned.
- Hydrogen sulfide + O-Succinyl-L-homoserine → H+ + L-Homocysteine + Succinate in the cytosol. O-succinylhomoserine lyase (H2S) (EC 2.5.1.48), encoded by WP_091518673.1 or WP_091520223.1.
- H2O + O-Succinyl-L-homoserine → 2-Oxobutanoate + H+ + Ammonium + Succinate in the cytosol. O succinylhomoserine lyase  elimination   reversible (EC 4.2.99.9), encoded by WP_091518673.1 or (WP_091518673.1 and WP_091520223.1).

Genes: WP_091523414.1, WP_091518673.1, WP_091520223.1, WP_091526105.1, WP_091522675.1, WP_091525994.1, WP_091520215.1, WP_091519375.1, WP_091520227.1, WP_091525030.1, WP_091517547.1, WP_091523211.1, WP_091520155.1, WP_091526269.1